Benzoate degradation - Porphyrobacter sp. LM 6
KEGG pathway porl00362
Organism: Porphyrobacter sp. LM 6 (Prokaryotes > Bacteria > Alphaproteobacteria > Porphyrobacter)
Projected from a reference pathway through KEGG orthologs, so not all of it need apply to this organism.
Class: Metabolism > Xenobiotics biodegradation and metabolism

[Reactions]
- Cyclohexane-1-carboxylate => trans-4-Hydroxycyclohexanecarboxylate. Cyclohexane-1-carboxylate + 2 Reduced ferredoxin + Oxygen + 2 H+ <=> trans-4-Hydroxycyclohexanecarboxylate + 2 Oxidized ferredoxin + H2O (R13327, EC 1.14.15.40). Catalysed by 3-phenylpropionate/trans-cinnamate dioxygenase ferredoxin reductase component: BG023_11372; ferredoxin, 2Fe-2S: BG023_111277.
- 3-Oxoadipyl-CoA => Succinyl-CoA + Acetyl-CoA. Succinyl-CoA + Acetyl-CoA <=> CoA + 3-Oxoadipyl-CoA (R00829, EC 2.3.1.16). Catalysed by acetyl-CoA acyltransferase: BG023_111225, BG023_11576.
- 3,4-Dihydroxybenzoate => 3-Carboxy-cis,cis-muconate. 3,4-Dihydroxybenzoate + Oxygen <=> 3-Carboxy-cis,cis-muconate (R01631, EC 1.13.11.3). Catalysed by protocatechuate 3,4-dioxygenase, beta subunit: BG023_112436.
- Pimeloyl-CoA => 6-Carboxyhex-2-enoyl-CoA. Pimeloyl-CoA + NAD+ <=> 6-Carboxyhex-2-enoyl-CoA + NADH + H+ (R05311, EC 1.3.1.62). Catalysed by pimeloyl-CoA dehydrogenase large subunit: BG023_111168; pimeloyl-CoA dehydrogenase small subunit: BG023_111169.
- 3-Oxopimeloyl-CoA => Glutaryl-CoA. 3-Oxopimeloyl-CoA + CoA <=> Glutaryl-CoA + Acetyl-CoA (R05586, EC 2.3.1.16). Catalysed by acetyl-CoA acyltransferase: BG023_111225, BG023_11576.
- Crotonoyl-CoA => (S)-3-Hydroxybutanoyl-CoA. (S)-3-Hydroxybutanoyl-CoA <=> Crotonoyl-CoA + H2O (R03026, EC 4.2.1.17). Catalysed by enoyl-CoA hydratase: BG023_1174.
- (S)-3-Hydroxybutanoyl-CoA => Acetoacetyl-CoA. (S)-3-Hydroxybutanoyl-CoA + NADP+ <=> Acetoacetyl-CoA + NADPH + H+ (R01976, EC 1.1.1.157). Catalysed by 3-hydroxybutyryl-CoA dehydrogenase: BG023_11150.
- Acetoacetyl-CoA => Acetyl-CoA. 2 Acetyl-CoA <=> CoA + Acetoacetyl-CoA (R00238, EC 2.3.1.16, 2.3.1.9). Catalysed by acetyl-CoA C-acetyltransferase: BG023_112037, BG023_11576, BG023_11589, BG023_11766, BG023_11767; acetyl-CoA acyltransferase: BG023_111225, BG023_11576.

[Compounds on the reference map, across all species]
Pyruvate; Acetyl-CoA; Oxaloacetate; Acetaldehyde; Catechol; Succinyl-CoA; Phenol; 4-Hydroxybenzoate; Benzoate; 2,3-Dihydroxybenzoate; 3,4-Dihydroxybenzoate; Acetoacetyl-CoA; Benzoyl-CoA; Glutaryl-CoA; Hydroquinone; 3-Hydroxybenzoate; 2-Hydroxy-2,4-pentadienoate; 2,5-Dihydroxybenzoate; 2-Hydroxymuconate semialdehyde; 3-Oxoadipate; Crotonoyl-CoA; Pimeloyl-CoA; (S)-3-Hydroxybutanoyl-CoA; 3-Carboxy-cis,cis-muconate; 2-Carboxy-2,5-dihydro-5-oxofuran-2-acetate; Benzene; Resorcinol; 2-Maleylacetate; 3-Oxoadipyl-CoA; Glutaconyl-1-CoA; cis,cis-Muconate; 2-Hydroxymuconate; 4-Methoxybenzoate; Benzene-1,2,4-triol; 4-Hydroxybenzoyl-CoA; gamma-Oxalocrotonate; 2-Oxo-2,3-dihydrofuran-5-acetate; 4-Hydroxy-2-oxopentanoate; 2-Pyrone-4,6-dicarboxylate; 3-Hydroxy-cis,cis-muconate; 4-Oxocyclohexanecarboxylate; cis-1,2-Dihydrobenzene-1,2-diol; 4-Carboxy-4-hydroxy-2-oxoadipate; (1E,3E)-4-Hydroxybuta-1,3-diene-1,2,4-tricarboxylate; trans-4-Hydroxycyclohexanecarboxylate; (1E)-4-Oxobut-1-ene-1,2,4-tricarboxylate; 3-Carboxy-2-hydroxymuconate semialdehyde; 4-Carboxy-2-hydroxymuconate semialdehyde; 3-Carboxy-2,5-dihydro-5-oxofuran-2-acetate; 2-Hydroxy-2-hydropyrone-4,6-dicarboxylate; Parapyruvate; 4-Methylene-2-oxoglutarate; (1R,6S)-1,6-Dihydroxycyclohexa-2,4-diene-1-carboxylate; Cyclohexa-1,5-diene-1-carbonyl-CoA; 2-Aminobenzenesulfonate; 3-Sulfocatechol; 3-Hydroxypimeloyl-CoA; 3-Oxopimeloyl-CoA; 6-Carboxyhex-2-enoyl-CoA; 6-Hydroxycyclohex-1-ene-1-carbonyl-CoA; Cyclohexa-2,5-diene-1-carbonyl-CoA; Cyclohexa-1,4-diene-1-carbonyl-CoA; Cyclohex-1-ene-1-carbonyl-CoA; 2-Hydroxycyclohexane-1-carbonyl-CoA; 2-Oxocyclohexane-1-carbonyl-CoA; 6-Oxocyclohex-1-ene-1-carbonyl-CoA; Cyclohexane-1-carboxylate; Cyclohexane-1-carbonyl-CoA; 5-Carboxy-2-pentenoyl-CoA; (S)-5-Oxo-2,5-dihydrofuran-2-acetate; 3,4-Didehydroadipyl-CoA; 3,4-Didehydroadipyl-CoA semialdehyde; 2,3-Epoxy-2,3-dihydrobenzoyl-CoA; 2,6-Dihydroxybenzoate; cis-4-Hydroxycyclohexane-1-carboxylate; 4-Oxocyclohex-2-ene-1-carboxylate; 4-Oxocyclohex-2,5-dienecarboxylate

[Related pathways]
- Glycolysis / Gluconeogenesis; Citrate cycle (TCA cycle); Tyrosine metabolism; Phenylalanine metabolism; Chlorocyclohexane and chlorobenzene degradation; Aminobenzoate degradation; Folate biosynthesis
